Organism: Saccharomyces cerevisiae S288C
Source: YeastCyc 27.5
This pathway was predicted computationally in this organism.

Steps:
1. a [glycine-cleavage complex H protein] N6-dihydrolipoyl-L-lysine + a 5,10-methylenetetrahydrofolate + ammonium <=> a [glycine-cleavage complex H protein] N6-aminomethyldihydrolipoyl-L-lysine + a tetrahydrofolate (EC 2.1.2.10)
   enzyme: aminomethyltransferase, encoded by GCV1 (YDR019C)
2. CO2 + a [glycine-cleavage complex H protein] N6-aminomethyldihydrolipoyl-L-lysine <=> glycine + a [glycine-cleavage complex H protein] N6-[(R)-lipoyl]-L-lysine + H+ (EC 1.4.4.2)
   enzyme: glycine dehydrogenase (decarboxylating), encoded by GCV2 (YMR189W)
3. a [glycine-cleavage complex H protein] N6-[(R)-lipoyl]-L-lysine + NADH + H+ <=> a [glycine-cleavage complex H protein] N6-dihydrolipoyl-L-lysine + NAD+ (EC 1.8.1.4)
   enzyme: dihydrolipoamide dehydrogenase, encoded by LPD1 (YFL018C)

Genes (4): GCV1, GCV2, LPD1, GCV3

The pathway described above is: glycine biosynthesis II

Identifier: GLYCINE-SYN2-PWY
Pathway class: Glycine Biosynthesis
Linked pathways: glycine -> tetrapyrrole biosynthesis II (from glycine) -> L-serine + a tetrahydrofolate <=> glycine + a 5,10-methylenetetrahydrofolate + H2O
Evidence: computational
